Pyrimidine degradation in Nisaea acidiphila MEBiC11861

Genome GCF_024662015.1 (Alphaproteobacteria); 7 of 7 orthologous groups present.

- SsuD, Pyrimidine monooxygenase RutA (COG2141; EC 1.14.99.46): NUH88_RS07880 (WP_257771207.1, 336 aa), NUH88_RS18000 (WP_257767838.1, 434 aa), NUH88_RS20065 (WP_257768487.1, 375 aa)
- PncA, Ureidoacrylate amidohydrolase (COG1335; EC 3.5.1.110): NUH88_RS02880 (WP_257769848.1, 179 aa), NUH88_RS03300 (WP_257769954.1, 209 aa), NUH88_RS08980 (WP_257771531.1, 225 aa), NUH88_RS16445 (WP_257767482.1, 236 aa), NUH88_RS16770 (WP_257767546.1, 202 aa)
- RidA, Enamine deaminase RidA (COG0251; EC 3.5.99.10): NUH88_RS00205 (WP_257769180.1, 131 aa), NUH88_RS01850 (WP_257769614.1, 117 aa), NUH88_RS04255 (WP_257770157.1, 134 aa), NUH88_RS07750 (WP_257771162.1, 139 aa), NUH88_RS12850 (WP_257766811.1, 136 aa), NUH88_RS14330 (WP_257767091.1, 127 aa), NUH88_RS15710 (WP_257767344.1, 132 aa), NUH88_RS15720 (WP_257767346.1, 135 aa), NUH88_RS16250 (WP_257767443.1, 132 aa), NUH88_RS17345 (WP_257767658.1, 155 aa), NUH88_RS17950 (WP_257767821.1, 165 aa)
- NfnB, Malonic semialdehyde reductase (COG0778; EC 1.1.1.298): NUH88_RS01025 (WP_257769411.1, 236 aa), NUH88_RS03590 (WP_257770018.1, 217 aa), NUH88_RS08380 (WP_257771355.1, 190 aa), NUH88_RS10290 (WP_257771918.1, 200 aa), NUH88_RS11885 (WP_257766625.1, 257 aa), NUH88_RS12395 (WP_257766723.1, 277 aa)
- YdfG, 3-hydroxy acid dehydrogenase (COG4221; 1.1.1.298;EC 1.1.1.381): NUH88_RS00445 (WP_257769252.1, 249 aa), NUH88_RS03315 (WP_257769957.1, 246 aa), NUH88_RS06840 (WP_257770867.1, 254 aa), NUH88_RS14105 (WP_257767049.1, 236 aa), NUH88_RS17485 (WP_257767709.1, 229 aa)
- RutF, NADH-flavin reductase (COG1853; EC 1.5.1.42): NUH88_RS01655 (WP_257769572.1, 158 aa), NUH88_RS16235 (WP_257767440.1, 204 aa), NUH88_RS20395 (WP_257768579.1, 204 aa)
- UraA, Xanthine/uracil permease (COG2233): NUH88_RS05715 (WP_257770529.1, 475 aa)
